# Oxidative phosphorylation - Dickeya solani IPO 2222
KEGG pathway dso00190
Organism: Dickeya solani IPO 2222 (Prokaryotes > Bacteria > Enterobacteria > Dickeya)
Projected from a reference pathway through KEGG orthologs, so not all of it need apply to this organism.
Class: Metabolism > Energy metabolism

[Reactions]
  Succinate + Quinone => Fumarate + Hydroquinone. Quinone + Succinate <=> Hydroquinone + Fumarate (R02164, EC 1.3.5.1). Catalysed by succinate dehydrogenase flavoprotein subunit: sdhA (A4U42_15340); succinate dehydrogenase iron-sulfur subunit: sdhB (A4U42_15345); succinate dehydrogenase cytochrome b subunit: A4U42_15330; succinate dehydrogenase membrane anchor subunit: sdhD (A4U42_15335); succinate dehydrogenase flavoprotein subunit: A4U42_06515; succinate dehydrogenase iron-sulfur subunit: A4U42_06520; succinate dehydrogenase subunit C: A4U42_06525; succinate dehydrogenase subunit D: A4U42_06530.
  Ubiquinone + NADH + H+ => Ubiquinol + NAD+. Ubiquinone + NADH + H+ + 4 H+ <=> Ubiquinol + NAD+ + 4 H+ (R11945, EC 7.1.1.2). Catalysed by NADH-quinone oxidoreductase subunit A: A4U42_01910; NADH-quinone oxidoreductase subunit B: A4U42_01905; NADH-quinone oxidoreductase subunit E: A4U42_01895; NADH-quinone oxidoreductase subunit F: A4U42_01890; NADH-quinone oxidoreductase subunit G: A4U42_01885; NADH-quinone oxidoreductase subunit H: A4U42_01880; NADH-quinone oxidoreductase subunit I: A4U42_01875; NADH-quinone oxidoreductase subunit J: A4U42_01870; NADH-quinone oxidoreductase subunit K: A4U42_01865; NADH-quinone oxidoreductase subunit L: A4U42_01860; NADH-quinone oxidoreductase subunit M: A4U42_01855; NADH-quinone oxidoreductase subunit N: A4U42_01850; NADH-quinone oxidoreductase subunit C/D: A4U42_01900.

[Other genes on the map]
  A4U42_00910: NADH dehydrogenase [K03885; EC 1.6.5.9]
  A4U42_14490: protoheme IX farnesyltransferase [K02257; EC 2.5.1.141]
  A4U42_14495: cytochrome o ubiquinol oxidase subunit IV [K02300]
  A4U42_14500: cytochrome o ubiquinol oxidase subunit III [K02299]
  A4U42_14505: cytochrome o ubiquinol oxidase subunit I [K02298; EC 7.1.1.3]
  A4U42_14510: cytochrome ubiquinol oxidase subunit II [K02297; EC 7.1.1.3]
  A4U42_15370: cytochrome d terminal oxidase subunit 1 [K00425; EC 7.1.1.7]
  A4U42_17640: cytochrome D ubiquinol oxidase subunit I [K00425; EC 7.1.1.7]
  A4U42_15375: cytochrome d ubiquinol oxidase subunit 2 [K00426; EC 7.1.1.7]
  A4U42_17645: ubiquinol oxidase subunit II [K00426; EC 7.1.1.7]
  A4U42_15380: cyd operon protein YbgT [K00424; EC 7.1.1.7]
  A4U42_08830: F0F1 ATP synthase subunit alpha [K02111; EC 7.1.2.2, 7.2.2.1]
  A4U42_08840: F0F1 ATP synthase subunit beta [K02112; EC 7.1.2.2, 7.2.2.1]
  A4U42_08835: F0F1 ATP synthase subunit gamma [K02115]
  A4U42_08825: ATP F0F1 synthase subunit delta [K02113]
  atpC (A4U42_08845): F0F1 ATP synthase subunit epsilon [K02114]
  A4U42_08810: F0F1 ATP synthase subunit A [K02108]
  A4U42_08820: F0F1 ATP synthase subunit B [K02109]
  A4U42_08815: ATP F0F1 synthase subunit C [K02110]
  A4U42_04690: inorganic pyrophosphatase [K01507; EC 3.6.1.1]
  A4U42_02760: RNA degradosome polyphosphate kinase [K00937; EC 2.7.4.1]

[Modules complete in this genome]
  Fumarate reductase, prokaryotes (M00150)
  Cytochrome bd ubiquinol oxidase (M00153)
  NADH:quinone oxidoreductase, prokaryotes (M00144)
  Succinate dehydrogenase, prokaryotes (M00149)
  Cytochrome o ubiquinol oxidase (M00417)
  F-type ATPase, prokaryotes and chloroplasts (M00157)
